Selenocysteinyl-tRNA(Sec) biosynthesis in Streptomyces marianii

Class: Aminoacyl-tRNA biosynthesis. Proteins placed by automatic annotation (unreviewed entries).

Sub-pathway: L-seryl-tRNA(Sec) from L-serine and tRNA(Sec)
Step 1 of 1: serine--tRNA ligase (EC 6.1.1.11). Genes: serS (FEF34_19200, A0A5R9E7R7)
  tRNA(Ser) + L-serine + ATP = L-seryl-tRNA(Ser) + AMP + diphosphate + H(+) [RHEA:12292]
  tRNA(Sec) + L-serine + ATP = L-seryl-tRNA(Sec) + AMP + diphosphate + H(+) [RHEA:42580]
